Lipid IV(A) biosynthesis in Pseudorhodoferax soli

Class: Glycolipid biosynthesis. Proteins placed by automatic annotation (unreviewed entries).

Sub-pathway: lipid IV(A) from (3R)-3-hydroxytetradecanoyl-[acyl-carrier-protein] and UDP-N-acetyl-alpha-D-glucosamine
Step 1 of 6: acyl-[acyl-carrier-protein]--UDP-N-acetylglucosamine O-acyltransferase (EC 2.3.1.129). Genes: lpxA (DES41_11761, A0A368X7B6)
  a (3R)-hydroxyacyl-[ACP] + UDP-N-acetyl-alpha-D-glucosamine = a UDP-3-O-[(3R)-3-hydroxyacyl]-N-acetyl-alpha-D-glucosamine + holo-[ACP] [RHEA:67812]
Step 2 of 6: UDP-3-O-acyl-N-acetylglucosamine deacetylase (EC 3.5.1.108). Genes: lpxC (DES41_102645, A0A368Y233)
  a UDP-3-O-[(3R)-3-hydroxyacyl]-N-acetyl-alpha-D-glucosamine + H2O = a UDP-3-O-[(3R)-3-hydroxyacyl]-alpha-D-glucosamine + acetate [RHEA:67816]
Step 4 of 6: UDP-2,3-diacylglucosamine diphosphatase (EC 3.6.1.54). Genes: lpxH (DES41_11654, A0A368XCG9)
  UDP-2-N,3-O-bis[(3R)-3-hydroxytetradecanoyl]-alpha-D-glucosamine + H2O = 2-N,3-O-bis[(3R)-3-hydroxytetradecanoyl]-alpha-D-glucosaminyl 1-phosphate + UMP + 2 H(+) [RHEA:25213]
Step 6 of 6: tetraacyldisaccharide 4'-kinase (EC 2.7.1.130). Genes: lpxK (DES41_10572, A0A368XVS9)
  a lipid A disaccharide + ATP = a lipid IVA + ADP + H(+) [RHEA:67840]
